UDP-alpha-D-xylose biosynthesis in Sandaracinobacteroides saxicola

Class: Nucleotide-sugar biosynthesis. Proteins placed by automatic annotation (unreviewed entries).

Other members. Genes: H3309_05435 (A0A7G5IKM3)
